# Peinf101Scf02138g03033 targets

Organism: Petunia inflata
Source: PlantRegMap
Method: promoter scan with the factor's binding motif, no further support

Genes with the motif in their promoter (378):
Peinf101Ctg13350408g00001 Peinf101Ctg13364766g00003 Peinf101Ctg13594682g00001 Peinf101Ctg13760071g00004 Peinf101Ctg13770592g00002 Peinf101Ctg13815735g00007 Peinf101Scf00007g09003 Peinf101Scf00019g07024 Peinf101Scf00019g09003 Peinf101Scf00022g05042 Peinf101Scf00029g03025 Peinf101Scf00032g12002 Peinf101Scf00034g02007 Peinf101Scf00035g08004 Peinf101Scf00035g15009 Peinf101Scf00039g26017 Peinf101Scf00041g03012 Peinf101Scf00049g01007 Peinf101Scf00049g04009 Peinf101Scf00049g04017 Peinf101Scf00049g04022 Peinf101Scf00049g04030 Peinf101Scf00049g05026 Peinf101Scf00049g08024 Peinf101Scf00056g14002
Peinf101Scf00058g08011 Peinf101Scf00060g01011 Peinf101Scf00060g02009 Peinf101Scf00061g07020 Peinf101Scf00068g04022 Peinf101Scf00070g05005 Peinf101Scf00076g11012 Peinf101Scf00077g01007 Peinf101Scf00079g00020 Peinf101Scf00085g09002 Peinf101Scf00086g01006 Peinf101Scf00086g06015 Peinf101Scf00088g03008 Peinf101Scf00088t06001 Peinf101Scf00100g02015 Peinf101Scf00101g01037 Peinf101Scf00102g11006 Peinf101Scf00102g16023 Peinf101Scf00107t05001 Peinf101Scf00118g09019 Peinf101Scf00120g14032 Peinf101Scf00123g13008 Peinf101Scf00125g09013 Peinf101Scf00125g12042 Peinf101Scf00131g01012
Peinf101Scf00133g02003 Peinf101Scf00140g03003 Peinf101Scf00141g00003 Peinf101Scf00142t16001 Peinf101Scf00145g05002 Peinf101Scf00145g17002 Peinf101Scf00146g15025 Peinf101Scf00146g16014 Peinf101Scf00148g05017 Peinf101Scf00150g04013 Peinf101Scf00151g00004 Peinf101Scf00151g15028 Peinf101Scf00152g00003 Peinf101Scf00167g09010 Peinf101Scf00168g02010 Peinf101Scf00170g05014 Peinf101Scf00185g06026 Peinf101Scf00192g02020 Peinf101Scf00193g18011 Peinf101Scf00194g06010 Peinf101Scf00197g05004 Peinf101Scf00197g28023 Peinf101Scf00206g01010 Peinf101Scf00211g04004 Peinf101Scf00226g27004
Peinf101Scf00229g04017 Peinf101Scf00229g08007 Peinf101Scf00229g09006 Peinf101Scf00229g12020 Peinf101Scf00229g18002 Peinf101Scf00231g07028 Peinf101Scf00236g09003 Peinf101Scf00244g02026 Peinf101Scf00252g07004 Peinf101Scf00259g03007 Peinf101Scf00267g02032 Peinf101Scf00267g11002 Peinf101Scf00269g04015 Peinf101Scf00287g11010 Peinf101Scf00289g11005 Peinf101Scf00290g02027 Peinf101Scf00303g15009 Peinf101Scf00318g10010 Peinf101Scf00318g16029 Peinf101Scf00321g05014 Peinf101Scf00331g05013 Peinf101Scf00336g10001 Peinf101Scf00336g23037 Peinf101Scf00337g05044 Peinf101Scf00342g02014
Peinf101Scf00345g11024 Peinf101Scf00347t05001 Peinf101Scf00359g00018 Peinf101Scf00359g08036 Peinf101Scf00366g02021 Peinf101Scf00371g01021 Peinf101Scf00384g06020 Peinf101Scf00413g09020 Peinf101Scf00413g09021 Peinf101Scf00421g17007 Peinf101Scf00424g01011 Peinf101Scf00434g09012 Peinf101Scf00435g06006 Peinf101Scf00442g04017 Peinf101Scf00442g05016 Peinf101Scf00442g06066 Peinf101Scf00445g00014 Peinf101Scf00445g01024 Peinf101Scf00453g01011 Peinf101Scf00461g05021 Peinf101Scf00463g03011 Peinf101Scf00468g05022 Peinf101Scf00477g19013 Peinf101Scf00482g01022 Peinf101Scf00482g03025
Peinf101Scf00500g18001 Peinf101Scf00504g08009 Peinf101Scf00506g12027 Peinf101Scf00528g01013 Peinf101Scf00531g01015 Peinf101Scf00536g18016 Peinf101Scf00543g06008 Peinf101Scf00545g03028 Peinf101Scf00554g01023 Peinf101Scf00556g00005 Peinf101Scf00557g00013 Peinf101Scf00559g04019 Peinf101Scf00559g11010 Peinf101Scf00559g14018 Peinf101Scf00564g08008 Peinf101Scf00567g04036 Peinf101Scf00567g05003 Peinf101Scf00567g05019 Peinf101Scf00575g01023 Peinf101Scf00587g02004 Peinf101Scf00590g20034 Peinf101Scf00594g03006 Peinf101Scf00610g12009 Peinf101Scf00613g07009 Peinf101Scf00613g11004
Peinf101Scf00614g03016 Peinf101Scf00622g08001 Peinf101Scf00627g00004 Peinf101Scf00633g03008 Peinf101Scf00639g04003 Peinf101Scf00645g10016 Peinf101Scf00650g18008 Peinf101Scf00650g21042 Peinf101Scf00655g01003 Peinf101Scf00661g02041 Peinf101Scf00661g03013 Peinf101Scf00661g05033 Peinf101Scf00665g03037 Peinf101Scf00692g03015 Peinf101Scf00699g00016 Peinf101Scf00713g01023 Peinf101Scf00723g01013 Peinf101Scf00726g04019 Peinf101Scf00732g01022 Peinf101Scf00734g01017 Peinf101Scf00734g05021 Peinf101Scf00734g10005 Peinf101Scf00735g00009 Peinf101Scf00737g07011 Peinf101Scf00756g05053
Peinf101Scf00763g05004 Peinf101Scf00766g09010 Peinf101Scf00782g10041 Peinf101Scf00784g00043 Peinf101Scf00787g02009 Peinf101Scf00797g16006 Peinf101Scf00811g00051 Peinf101Scf00814g01005 Peinf101Scf00822g00017 Peinf101Scf00825g01002 Peinf101Scf00832g00020 Peinf101Scf00837t13001 Peinf101Scf00866g00003 Peinf101Scf00871g02012 Peinf101Scf00871g04014 Peinf101Scf00871g05014 Peinf101Scf00879g08001 Peinf101Scf00879g08023 Peinf101Scf00879g10016 Peinf101Scf00883g17020 Peinf101Scf00887g01035 Peinf101Scf00889g02007 Peinf101Scf00889g03041 Peinf101Scf00889g05023 Peinf101Scf00889g07026
Peinf101Scf00889g11042 Peinf101Scf00889g14034 Peinf101Scf00898g04044 Peinf101Scf00902g00018 Peinf101Scf00909g08007 Peinf101Scf00914g04051 Peinf101Scf00925g15017 Peinf101Scf00926g08025 Peinf101Scf00928g06025 Peinf101Scf00947g02007 Peinf101Scf00961g01003 Peinf101Scf00962g04036 Peinf101Scf00962g07043 Peinf101Scf00962g26062 Peinf101Scf00968g02006 Peinf101Scf00994g05021 Peinf101Scf00997g14007 Peinf101Scf00999g03047 Peinf101Scf01011g00006 Peinf101Scf01016g03001 Peinf101Scf01016g04021 Peinf101Scf01035g06062 Peinf101Scf01043g07003 Peinf101Scf01046t04001 Peinf101Scf01057g03035
Peinf101Scf01071g01022 Peinf101Scf01072g00013 Peinf101Scf01072g00015 Peinf101Scf01078g00003 Peinf101Scf01093g11017 Peinf101Scf01115g01029 Peinf101Scf01153g04001 Peinf101Scf01166g04007 Peinf101Scf01166g07020 Peinf101Scf01173g10010 Peinf101Scf01199g03002 Peinf101Scf01201g01016 Peinf101Scf01208g01028 Peinf101Scf01214g04051 Peinf101Scf01226g00006 Peinf101Scf01234g05029 Peinf101Scf01241g11004 Peinf101Scf01242g04001 Peinf101Scf01247g00014 Peinf101Scf01262g04018 Peinf101Scf01262g06018 Peinf101Scf01262g08014 Peinf101Scf01267g00013 Peinf101Scf01272g04033 Peinf101Scf01283g00010
Peinf101Scf01317g06019 Peinf101Scf01317g07024 Peinf101Scf01318g08004 Peinf101Scf01326g07019 Peinf101Scf01329g01016 Peinf101Scf01329g04013 Peinf101Scf01329g12004 Peinf101Scf01353g02044 Peinf101Scf01353g02047 Peinf101Scf01393g05002 Peinf101Scf01401g01036 Peinf101Scf01416g02027 Peinf101Scf01436g05011 Peinf101Scf01452g14035 Peinf101Scf01458g00028 Peinf101Scf01468g07025 Peinf101Scf01469g02026 Peinf101Scf01482g00034 Peinf101Scf01491g04014 Peinf101Scf01533g03002 Peinf101Scf01550g02017 Peinf101Scf01572g00007 Peinf101Scf01605g06013 Peinf101Scf01609g02006 Peinf101Scf01626g00002
Peinf101Scf01632g07042 Peinf101Scf01633g01033 Peinf101Scf01642g02002 Peinf101Scf01648g06021 Peinf101Scf01653g00010 Peinf101Scf01666g01019 Peinf101Scf01738g07016 Peinf101Scf01768g00002 Peinf101Scf01770g01006 Peinf101Scf01784g02003 Peinf101Scf01813g00010 Peinf101Scf01820g00006 Peinf101Scf01824g00023 Peinf101Scf01849g01002 Peinf101Scf01853g00046 Peinf101Scf01889g10003 Peinf101Scf01889g14051 Peinf101Scf01889g15061 Peinf101Scf01889g16011 Peinf101Scf01889g17035 Peinf101Scf01943g00002 Peinf101Scf01996g01016 Peinf101Scf02138g02008 Peinf101Scf02160g05008 Peinf101Scf02187g03028
Peinf101Scf02191g00003 Peinf101Scf02204g01010 Peinf101Scf02206g00009 Peinf101Scf02242g00027 Peinf101Scf02279g01008 Peinf101Scf02279g03005 Peinf101Scf02296g00020 Peinf101Scf02317g00014 Peinf101Scf02318g05036 Peinf101Scf02318g07041 Peinf101Scf02326g02032 Peinf101Scf02339g05008 Peinf101Scf02347g01022 Peinf101Scf02353g00018 Peinf101Scf02382g04010 Peinf101Scf02382g09088 Peinf101Scf02393g02016 Peinf101Scf02395g03056 Peinf101Scf02474g00011 Peinf101Scf02502g03028 Peinf101Scf02502g04057 Peinf101Scf02507g00027 Peinf101Scf02541g00010 Peinf101Scf02578g02001 Peinf101Scf02621g00013
Peinf101Scf02631g03012 Peinf101Scf02652g00073 Peinf101Scf02689g01021 Peinf101Scf02722g00004 Peinf101Scf02764g00025 Peinf101Scf02778g00053 Peinf101Scf02872g01031 Peinf101Scf02918g00006 Peinf101Scf02941g00011 Peinf101Scf03039g03012 Peinf101Scf03058g00016 Peinf101Scf03125g00009 Peinf101Scf03145g01003 Peinf101Scf03171g01032 Peinf101Scf03230g00020 Peinf101Scf03275g00006 Peinf101Scf03321g00006 Peinf101Scf03410g00012 Peinf101Scf03510g01020 Peinf101Scf03539g00018 Peinf101Scf03555g01009 Peinf101Scf03634g00007 Peinf101Scf03661g00029 Peinf101Scf03679g03027 Peinf101Scf03700g00027
Peinf101Scf03777g00013 Peinf101Scf03855g00033 Peinf101Scf03927g00004 Peinf101Scf03993g00021 Peinf101Scf04017g01080 Peinf101Scf04222g00008 Peinf101Scf04259g00012 Peinf101Scf04304g00023 Peinf101Scf04351g00008 Peinf101Scf04403g01005 Peinf101Scf04403g03060 Peinf101Scf04686g00017 Peinf101Scf04744g00001 Peinf101Scf04888g00011 Peinf101Scf05033g00005 Peinf101Scf05205g00012 Peinf101Scf05410g01036 Peinf101Scf05457g00010 Peinf101Scf05592g00005 Peinf101Scf06817g00007 Peinf101Scf07921g00009 Peinf101Scf08416g00005 Peinf101Scf09200g00013 Peinf101Scf12268g00001 Peinf101Scf14789g00003
Peinf101Scf16758g00001 Peinf101Scf17769g00001 Peinf101Scf18903g00001
